CMP-3-deoxy-D-manno-octulosonate biosynthesis in Myroides albus

Class: Nucleotide-sugar biosynthesis. Proteins placed by automatic annotation (unreviewed entries).

Sub-pathway: CMP-3-deoxy-D-manno-octulosonate from 3-deoxy-D-manno-octulosonate and CTP
Step 1 of 1: 3-deoxy-manno-octulosonate cytidylyltransferase (EC 2.7.7.38). Genes: kdsB (GJV76_10760, A0A6I3LPK7)
  3-deoxy-alpha-D-manno-oct-2-ulosonate + CTP = CMP-3-deoxy-beta-D-manno-octulosonate + diphosphate [RHEA:23448]
